Organism: Arabidopsis thaliana
Source: MapMan bin assignment (PLAZA 5.0)

Genes assigned to this bin (2):
- FAH1
- CYP84A4 (Cytochrome P450 superfamily protein)

MapMan bin: Cell wall organisation > lignin > monolignol biosynthesis > ferulate 5-hydroxylase (F5H)
Identifier: 21.6.1.6
Parent bin: Cell wall organisation > lignin > monolignol biosynthesis
